# RNA biosynthesis > transcriptional regulation > transcription factor (TCX/CPP)

Organism: Populus trichocarpa
Source: MapMan bin assignment (PLAZA 5.0)

Genes assigned to this bin (11):
LOC18098947, LOC18100418, LOC18104059, LOC18107503, LOC7458773, LOC7462936, LOC7470563, LOC7471580, LOC7473421, LOC7474181, LOC7490966

Identifier: 15.5.9
Parent bin: RNA biosynthesis > transcriptional regulation
